Terpenoid backbone biosynthesis in Neglecta timonensis DSM 102082
Subsystem of AGORA2 Neglecta timonensis DSM 102082, a genome-scale metabolic model of Neglecta timonensis DSM 102082, version 2.01. It holds 15 reactions and 6 genes.
Reactions are grouped by the subsystem they have in other AGORA2 strains.

1. 1-deoxy-D-xylulose 5-phosphate synthase (DXPS), EC 4.1.3.37
   Glyceraldehyde 3-phosphate + proton + Pyruvate => Carbon dioxide + 1-deoxy-D-xylulose 5-phosphate  (cytoplasm)
   Genes: dxs

2. 1-deoxy-D-xylulose reductoisomerase, reversible (DXPRIr), EC 1.1.1.267
   1-deoxy-D-xylulose 5-phosphate + proton + Nicotinamide adenine dinucleotide phosphate - reduced <=> 2-C-methyl-D-erythritol 4-phosphate + Nicotinamide adenine dinucleotide phosphate  (cytoplasm)
   Genes: BN3911_RS10405

3. 2-C-methyl-D-erythritol 4-phosphate cytidylyltransferase (MEPCT), EC 2.7.7.60
   2-C-methyl-D-erythritol 4-phosphate + CTP + proton => 4-(cytidine 5-diphospho)-2-C-methyl-D-erythritol + Diphosphate  (cytoplasm)

4. 4-(cytidine 5-diphospho)-2-C-methyl-D-erythritol kinase (CDPMEK), EC 2.7.1.148
   4-(cytidine 5-diphospho)-2-C-methyl-D-erythritol + ATP => 2-phospho-4-(cytidine 5-diphospho)-2-C-methyl-D-erythritol + ADP + proton  (cytoplasm)
   Genes: ispE

5. 2-C-methyl-D-erythritol 2,4-cyclodiphosphate synthase (MECDPS), EC 4.6.1.12
   2-phospho-4-(cytidine 5-diphospho)-2-C-methyl-D-erythritol => 2-C-methyl-D-erythritol 2,4-cyclodiphosphate + CMP  (cytoplasm)
   Genes: BN3911_RS12805

6. (E)-4-hydroxy-3-methylbut-2-en-1-yl-diphosphate:oxidized ferredoxin oxidoreductase (hydrating) (MECDPDH3)
   2-C-methyl-D-erythritol 2,4-cyclodiphosphate + 2 Reduced ferredoxin + 2 proton => 2 Oxidized ferredoxin + 1-hydroxy-2-methyl-2-(E)-butenyl 4-diphosphate + Water  (cytoplasm)

7. 4-hydroxy-3-methylbut-2-enyl diphosphate reductase (NADP), reversible (DMPPS2r), EC 1.17.1.2
   1-hydroxy-2-methyl-2-(E)-butenyl 4-diphosphate + proton + Nicotinamide adenine dinucleotide phosphate - reduced <=> Dimethylallyl diphosphate + Water + Nicotinamide adenine dinucleotide phosphate  (cytoplasm)

8. 1-hydroxy-2-methyl-2-(E)-butenyl 4-diphosphate reductase (ipdp) (IPDPS), EC 1.17.1.2
   1-hydroxy-2-methyl-2-(E)-butenyl 4-diphosphate + proton + Nicotinamide adenine dinucleotide - reduced => Water + Isopentenyl diphosphate + Nicotinamide adenine dinucleotide  (cytoplasm)

9. geranylgeranyltranstransferase (GGTT), EC 2.5.1.81
   2-trans,6-trans,10-trans-geranylgeranyl diphosphate(3-) + Isopentenyl diphosphate => all-trans-Pentaprenyl diphosphate + Diphosphate  (cytoplasm)
   Genes: BN3911_RS05145

10. trans-pentaprenyltranstransferase (PPTT), EC 2.5.1.90
   Isopentenyl diphosphate + all-trans-Pentaprenyl diphosphate => all-trans-Hexaprenyl diphosphate + Diphosphate  (cytoplasm)
   Genes: BN3911_RS05145

11. trans-hexaprenyltranstransferase (HEXTT), EC 2.5.1.30
   all-trans-Hexaprenyl diphosphate + Isopentenyl diphosphate => all-trans-Heptaprenyl diphosphate + Diphosphate  (cytoplasm)
   Genes: BN3911_RS05145

12. all-trans-Heptaprenyltransferase (HETT), EC 2.5.1.90
   all-trans-Heptaprenyl diphosphate + Isopentenyl diphosphate => all-trans-Octaprenyl diphosphate + Diphosphate  (cytoplasm)

13. di-trans,poly-cis-Decaprenyl-diphosphate:isopentenyl-diphosphate (IPDPUPT), EC 2.5.1.31
   7 Isopentenyl diphosphate + trans,trans,cis-Geranylgeranyl diphosphate => 7 Diphosphate + Undecaprenyl diphosphate  (cytoplasm)

14. prenyl transferase (PREN), EC 2.5.1.30
   Farnesyl diphosphate + 4 Isopentenyl diphosphate => all-trans-Heptaprenyl diphosphate + 4 Diphosphate  (cytoplasm)
   Genes: BN3911_RS05145

15. 1-Deoxy-D-xylulose kinase (DXYLK), EC 2.7.1
   ATP + 1-deoxy-D-xylulose => ADP + 1-deoxy-D-xylulose 5-phosphate + proton  (cytoplasm)
   Genes: xylB

Genes: ispE, BN3911_RS10405, dxs, xylB, BN3911_RS05145, BN3911_RS12805